Reactions with no subsystem in Helicobacter pullorum MIT 98 5489
Subsystem of AGORA2 Helicobacter pullorum MIT 98 5489, a genome-scale metabolic model of Helicobacter pullorum MIT 98 5489, version 2.01. It holds 1 reaction.

reaction | equation | compartment | EC | gene rule | PMID
biomass525 | 0.0078094 acyl carrier protein + 0.092476 Peptidoglycan polymer (n subunits) + 0.50006 L-alanine + 0.0078094 S-Adenosyl-L-methionine + 0.28827 L-arginine + 0.23468 L-asparagine + 0.23468 L-aspartate + 40.1701 ATP + 0.0078094 calcium(2+) + 0.0078094 Chloride + 0.0078094 CoA + 0.0078094 Co2+ + 0.025039 core oligosaccharide lipid A + 0.12988 CTP + 0.0078094 Cu2+ + 0.08898 L-cysteine + 0.011747 dATP + 0.011747 dCTP + 0.011747 dGTP + DNA replication + 0.011747 dTTP + 0.0078094 FAD + 0.0078094 Fe2+ + 0.0078094 Fe3+ + 0.25601 L-glutamine + 0.25601 L-glutamate + 0.5958 Glycine + 0.2091 GTP + 34.7965 H2O + 0.092623 L-histidine + 0.28255 L-isoleucine + 0.0078094 potassium + 0.02504 KDO(2)-lipid IV(A) with laurate + 0.43866 L-leucine + 0.33355 L-lysine + 0.14934 L-methionine + 0.0078094 magnesium + 0.0078094 Mn2+ + 0.0078094 NAD+ + 0.0078094 NADP+ + 0.18056 L-phenylalanine + 0.21543 L-proline + Protein biosynthesis + 0.0078094 Pyridoxal 5-phosphate + 0.0078094 Riboflavin + RNA transcription + 0.2097 L-serine + 0.0078094 sulfate + 0.24665 L-threonine + 0.055157 L-tryptophan + 0.13425 L-tyrosine + 0.092476 Undecaprenyl diphosphate + 0.14027 UTP + 0.4116 L-valine + 0.0078094 Zinc → 0.092476 Peptidoglycan polymer (n-1 subunits) + 40 ADP + 0.0078094 apoprotein + Produced biomass + 40 H+ + 39.9922 phosphate + 0.6024 Diphosphate | cytoplasm | - | - | -